# Virion - Ebolavirus, Lyssavirus and Morbillivirus - Drosophila arizonae
KEGG pathway daz03265
Organism: Drosophila arizonae (Eukaryotes > Animals > Insects > Diptera)
Projected from a reference pathway through KEGG orthologs, so not all of it need apply to this organism.
Class: Genetic Information Processing > Information processing in viruses

[Genes]
- Npc1a (108611035): Niemann-Pick C1 protein [K12385]
- Npc1b (108620106): Niemann-Pick C1 protein [K12385]
- Fas2 (108618570): fasciclin-2 isoform X1 [K06491]
